# Chromatin organisation > post-translational histone modification > histone acetylation > NuA4 histone acetyltransferase complex > assembly platform > assembly platform component TRA1

Organism: Punica granatum
Source: MapMan bin assignment (PLAZA 5.0)

Genes assigned to this bin (1):
- PGR119G1290

Identifier: 12.3.1.1.2.2
Parent bin: Chromatin organisation > post-translational histone modification > histone acetylation > NuA4 histone acetyltransferase complex > assembly platform
